L-lysine degradation via saccharopine pathway in Alteromonas pelagimontana

Class: Amino-acid degradation. Proteins placed by automatic annotation (unreviewed entries).

Sub-pathway: glutaryl-CoA from L-lysine
Step 6 of 6: dihydrolipoyllysine-residue succinyltransferase (EC 2.3.1.61). Genes: odhB (CA267_018070, A0A6M4MIR7)
  N(6)-[(R)-dihydrolipoyl]-L-lysyl-[protein] + succinyl-CoA = N(6)-[(R)-S(8)-succinyldihydrolipoyl]-L-lysyl-[protein] + CoA [RHEA:15213]
